Organism: Sesamum indicum
Source: PlantRegMap
Method: promoter scan with the factor's binding motif, no further support

Genes with the motif in their promoter (373):
LOC105172270, LOC105178975, LOC105165509, LOC105168841, LOC105173237, LOC105173785, LOC105158985, LOC105160755, LOC105164015, LOC105167916, LOC105179383, LOC105159344, LOC105171205, LOC105162241, LOC105171871, LOC105169685, LOC105165353, LOC105176660, LOC105172983, LOC105164684, LOC105177096, LOC105176533, LOC105160105, LOC105160736, LOC105178577,
LOC105165241, LOC105166556, TRNAF-GAA, LOC105164817, LOC105167654, LOC105155544, LOC105161783, LOC105157506, LOC105168685, LOC105173109, LOC105179730, LOC105178948, LOC105159914, LOC105167288, LOC105168640, LOC105163103, LOC105167570, LOC105172477, LOC105158078, LOC105161978, LOC105167397, LOC105176279, LOC105160147, LOC105177620, LOC105164759,
LOC105166988, LOC105161530, LOC105161707, LOC105163029, LOC105170149, LOC105155607, LOC105176336, LOC105160097, LOC105179899, LOC105169731, LOC105169084, LOC105161224, LOC105173828, LOC105173768, LOC105156099, LOC105167847, LOC105178596, LOC105170220, LOC105157394, LOC105165310, LOC105165722, LOC105171153, LOC105165412, LOC105177657, LOC105157335,
LOC105174297, LOC105179712, LOC105165752, LOC105168140, LOC105177248, LOC105168657, LOC105165487, LOC105170135, TRNAV-AAC, LOC105176273, LOC105173912, LOC105163769, LOC105157991, LOC105155389, LOC105164831, LOC105162608, LOC105178588, LOC105176897, LOC105167001, LOC105162623, LOC105175185, LOC105166817, LOC105167934, LOC105179433, LOC105169071,
LOC105166743, LOC105160847, LOC105180297, LOC105167096, LOC105180302, LOC105159155, LOC105157637, LOC105160961, LOC105168101, LOC105179428, LOC105180008, LOC105174128, LOC105173163, LOC105164584, LOC105157838, LOC105179260, LOC105169947, LOC105173849, LOC105156927, LOC105158297, LOC105172100, LOC105174583, LOC105163427, LOC105158455, LOC105176933,
LOC105161593, LOC105169319, LOC105167519, LOC105175849, LOC105169590, LOC105158941, LOC105174899, LOC105160455, LOC105163309, LOC105161755, LOC105178684, LOC105162679, LOC105162605, LOC105159014, LOC105171986, LOC105163184, LOC105173114, LOC105156861, LOC105179445, LOC105168193, LOC105169310, LOC105170937, LOC105162470, LOC105161632, LOC105171275,
LOC105174745, LOC105161070, LOC105176012, LOC105158782, LOC105155479, LOC105165443, LOC105163684, LOC105167299, LOC105167065, LOC105173800, LOC105179872, LOC105176982, LOC105162525, LOC105170526, LOC105162746, LOC105168954, LOC105171260, LOC105157464, LOC105165505, LOC105179697, LOC105157226, LOC105158737, LOC105156266, LOC105167635, LOC105180127,
LOC105175855, LOC105172476, LOC105176639, LOC105179034, LOC105158537, LOC105163012, LOC105164553, LOC105167430, LOC105175024, LOC105174672, LOC105178368, LOC105174716, LOC105157749, LOC105175927, LOC105171329, LOC105168662, LOC105166590, LOC105175166, LOC105158249, LOC105161757, LOC105155708, LOC105161196, LOC105178026, LOC105170539, LOC105179766,
LOC105160993, LOC105164640, LOC105170786, LOC105179768, LOC105168684, LOC105163129, LOC105173125, LOC105157077, TRNAL-UAA, LOC105177351, LOC105178656, LOC105172271, LOC105170063, LOC105156478, LOC105177331, LOC105174447, LOC105170537, LOC105177018, LOC105162808, LOC105172555, LOC105170983, LOC105164274, LOC105167098, LOC105156087, LOC105157373,
LOC105173414, LOC105172447, LOC105180268, LOC105164060, LOC105171240, LOC105165653, LOC105177075, LOC105179846, LOC105172493, LOC105175713, LOC105165323, LOC105177539, LOC105159273, LOC105167418, LOC105173674, LOC105163517, LOC105161369, LOC105179237, LOC105162879, LOC105173427, LOC105164540, LOC105156824, LOC105163606, LOC105169223, LOC105176696,
LOC105167100, LOC105165787, LOC105164205, LOC105161069, LOC105164680, LOC105160324, LOC105170075, LOC105176779, LOC105180234, LOC105172587, LOC105171475, LOC105165272, LOC105175717, LOC105156930, LOC105167417, TRNAG-GCC, LOC105156660, LOC105159663, LOC105180199, LOC105169291, LOC105156667, LOC105158062, LOC105172877, LOC105177404, LOC105164964,
LOC105171300, LOC105174207, LOC105167155, LOC105169539, LOC105167811, LOC105169991, LOC105163118, LOC105162756, LOC105155455, LOC105164489, LOC105179070, LOC105179870, LOC105168539, LOC105174357, LOC105166047, LOC105179924, LOC105170734, LOC105159664, LOC105177396, LOC105157778, LOC105156734, LOC105159079, LOC105178661, TRNAD-GUC, LOC105179596,
LOC105157252, LOC105176416, LOC105155252, LOC105170788, LOC105164240, LOC105164430, TRNAR-CCU, LOC105173836, LOC105156253, LOC105158507, LOC105175605, LOC105173365, LOC105166083, LOC105161784, LOC105168106, LOC105164941, LOC105178387, LOC105177733, LOC105155769, LOC105159514, LOC105179438, LOC105162602, LOC105164281, LOC105161451, LOC105167449,
LOC105162096, LOC105169388, LOC105156962, LOC105168642, LOC105178653, LOC105167496, LOC105162936, LOC105170682, LOC105169448, LOC105155887, LOC105168625, LOC105162884, LOC105179854, LOC105156705, LOC105162496, LOC105174783, LOC105170044, LOC105168474, LOC105164548, LOC105156080, LOC105169504, LOC105155177, LOC105165169, LOC105176174, LOC105163669,
LOC105178345, LOC105176417, LOC105157651, LOC105179427, LOC105159240, LOC105159418, LOC105157831, TRNAK-CUU, LOC105168009, LOC105175603, LOC105162806, LOC105155629, LOC105163543, LOC105176634, LOC105168377, LOC105156437, LOC105177528, LOC105171859, LOC105178323, LOC105164852, LOC105155297, LOC105177197, LOC105176332

Regulon: LOC105166271 targets
Product: heat stress transcription factor B-4
